# Butanoate metabolism - Streptomyces griseus
KEGG pathway sgr00650
Organism: Streptomyces griseus (Prokaryotes > Bacteria > Actinomycetota > Streptomyces)
The steps and any description are KEGG's general ones. This genome's genes are matched to them by orthology.
Class: Metabolism > Carbohydrate metabolism

GABA (gamma-Aminobutyrate) shunt (module M00027, complete in this genome)
(1) L-Glutamate => 4-Aminobutanoate. L-Glutamate <=> 4-Aminobutanoate + CO2 (R00261, EC 4.1.1.15). Catalysed by glutamate decarboxylase: SGR_4077.
(2) 4-Aminobutanoate <=> Succinate semialdehyde. 4-Aminobutanoate + 2-Oxoglutarate <=> Succinate semialdehyde + L-Glutamate (R01648, EC 2.6.1.19). Catalysed by 4-aminobutyrate aminotransferase: SGR_1232; 4-aminobutyrate aminotransferase / (S)-3-amino-2-methylpropionate transaminase / 5-aminovalerate transaminase: SGR_1829.
(3) Succinate semialdehyde => Succinate. Succinate semialdehyde + NAD+ + H2O <=> Succinate + NADH + H+ (R00713, EC 1.2.1.16). Catalysed by succinate-semialdehyde dehydrogenase / glutarate-semialdehyde dehydrogenase: SGR_2749, SGR_6762. Alternatively: Succinate semialdehyde + NADP+ + H2O <=> Succinate + NADPH + H+ (R00714, EC 1.2.1.16, 1.2.1.79). Catalysed by succinate-semialdehyde dehydrogenase / glutarate-semialdehyde dehydrogenase: SGR_2749, SGR_6762.

Ketone body biosynthesis, acetyl-CoA => acetoacetate/3-hydroxybutyrate/acetone (module M00088, partly present)
(1) Acetyl-CoA <=> Acetoacetyl-CoA. 2 Acetyl-CoA <=> CoA + Acetoacetyl-CoA (R00238, EC 2.3.1.9). Catalysed by acetyl-CoA C-acetyltransferase: SGR_1380, SGR_2138, SGR_4215, SGR_4450, SGR_6835, SGR_994.
(2) Acetoacetyl-CoA + Acetyl-CoA => (S)-3-Hydroxy-3-methylglutaryl-CoA. Reaction R01978. No gene is listed for this step.
(3) (S)-3-Hydroxy-3-methylglutaryl-CoA => Acetoacetate + Acetyl-CoA. (S)-3-Hydroxy-3-methylglutaryl-CoA <=> Acetyl-CoA + Acetoacetate (R01360, EC 4.1.3.4). Catalysed by hydroxymethylglutaryl-CoA lyase: SGR_4757.
(4) Acetoacetate <=> (R)-3-Hydroxybutanoate. (R)-3-Hydroxybutanoate + NAD+ <=> Acetoacetate + NADH + H+ (R01361, EC 1.1.1.30). Catalysed by 3-hydroxybutyrate dehydrogenase: SGR_1195.
(5) From the product of step 3: Acetoacetate => Acetone. Reaction R01366. No gene is listed for this step.

Further reactions
Acetoacetate <=> Acetoacetyl-CoA. Succinyl-CoA + Acetoacetate <=> Succinate + Acetoacetyl-CoA (R00410, EC 2.8.3.5). Catalysed by 3-oxoacid CoA-transferase subunit A: SGR_1191; 3-oxoacid CoA-transferase subunit B: SGR_1192.
Acetoacetate => Acetoacetyl-CoA. ATP + Acetoacetate + CoA <=> AMP + Diphosphate + Acetoacetyl-CoA (R01357, EC 6.2.1.16). Catalysed by acetoacetyl-CoA synthetase: SGR_6136.
Succinate <=> Fumarate. Quinone + Succinate <=> Hydroquinone + Fumarate (R02164, EC 1.3.5.1). Catalysed by succinate dehydrogenase flavoprotein subunit: SGR_2689, SGR_706; succinate dehydrogenase iron-sulfur subunit: SGR_2690, SGR_705; succinate dehydrogenase cytochrome b subunit: SGR_2687, SGR_707; succinate dehydrogenase membrane anchor subunit: SGR_2688.
Pyruvate => (S)-2-Acetolactate. (S)-2-Acetolactate + CO2 <=> 2 Pyruvate (R00226, EC 2.2.1.6). Catalysed by acetolactate synthase I/II/III large subunit: SGR_2000, SGR_4789, SGR_6206; acetolactate synthase I/III small subunit: SGR_1999.
Pyruvate => Acetyl-CoA. 2 Reduced ferredoxin + Acetyl-CoA + CO2 + 2 H+ <=> 2 Oxidized ferredoxin + Pyruvate + CoA (R01196, EC 1.2.7.11). Catalysed by 2-oxoglutarate/2-oxoacid ferredoxin oxidoreductase subunit alpha: SGR_2929; 2-oxoglutarate/2-oxoacid ferredoxin oxidoreductase subunit beta: SGR_2930.
Butanal => Butanoyl-CoA. Butanal + CoA + NAD+ <=> Butanoyl-CoA + NADH + H+ (R01172, EC 1.2.1.10). Catalysed by acetaldehyde dehydrogenase: SGR_565.
Crotonoyl-CoA <=> (S)-3-Hydroxybutanoyl-CoA. (S)-3-Hydroxybutanoyl-CoA <=> Crotonoyl-CoA + H2O (R03026, EC 4.2.1.17). Catalysed by enoyl-CoA hydratase: SGR_1219, SGR_2087; 3-hydroxyacyl-CoA dehydrogenase / enoyl-CoA hydratase / 3-hydroxybutyryl-CoA epimerase: SGR_993.
(S)-3-Hydroxybutanoyl-CoA <=> Acetoacetyl-CoA. (S)-3-Hydroxybutanoyl-CoA + NAD+ <=> Acetoacetyl-CoA + NADH + H+ (R01975, EC 1.1.1.35). Catalysed by 3-hydroxyacyl-CoA dehydrogenase / enoyl-CoA hydratase / 3-hydroxybutyryl-CoA epimerase: SGR_993.
(S)-3-Hydroxybutanoyl-CoA <=> Acetoacetyl-CoA. (S)-3-Hydroxybutanoyl-CoA + NADP+ <=> Acetoacetyl-CoA + NADPH + H+ (R01976, EC 1.1.1.157). Catalysed by 3-hydroxybutyryl-CoA dehydrogenase: SGR_1166, SGR_1384, SGR_1645, SGR_2152, SGR_5942.
(S)-3-Hydroxybutanoyl-CoA <=> (R)-3-Hydroxybutanoyl-CoA (R03276, EC 5.1.2.3). Catalysed by 3-hydroxyacyl-CoA dehydrogenase / enoyl-CoA hydratase / 3-hydroxybutyryl-CoA epimerase: SGR_993.
Crotonoyl-CoA => Butanoyl-CoA. Butanoyl-CoA + NADP+ <=> Crotonoyl-CoA + NADPH + H+ (R09738, EC 1.3.1.86). Catalysed by crotonyl-CoA reductase: SGR_1170.
Maleic acid <=> Fumarate (R01087, EC 5.2.1.1). Catalysed by maleate isomerase: SGR_354.
2-Hydroxyglutarate <=> 2-Hydroxyglutaryl-CoA. Acetyl-CoA + 2-Hydroxyglutarate <=> Acetate + 2-Hydroxyglutaryl-CoA (R04000, EC 2.8.3.12). Catalysed by glutaconate CoA-transferase, subunit A: SGR_1382; glutaconate CoA-transferase, subunit B: SGR_1383.

Modules complete in this genome
GABA (gamma-Aminobutyrate) shunt (M00027)
